Organism: Avibacterium paragallinarum FARPER-174, genome GCF_003864155.1 (Gammaproteobacteria); 3 of 6 orthologous groups of one pathway present.

- PckA, Phosphoenolpyruvate carboxykinase, ATP-dependent (COG1866; EC 4.1.1.49): EIA51_RS01435 (WP_046097250.1, 538 aa)
- Fbp, Fructose-1,6-bisphosphatase (COG0158; EC 3.1.3.11): EIA51_RS03940 (WP_035686739.1, 333 aa)
- SuhB, Archaeal fructose-1,6-bisphosphatase (COG0483; EC 3.1.3.11): EIA51_RS00425 (WP_103854307.1, 264 aa), EIA51_RS10560 (WP_115615637.1, 268 aa)
Not found in this genome: PpsA (COG0574), PckG (COG1274), FbpC (COG3855)

Pathway or system: Gluconeogenesis.
